Solute transport > carrier-mediated transport > DMT superfamily > NST-TPT group > nucleotide sugar transporter (UTR6)
Hordeum vulgare, MapMan bin assignment (PLAZA 5.0)

Identifier: 24.2.1.1.6
Parent bin: Solute transport > carrier-mediated transport > DMT superfamily > NST-TPT group

Genes assigned to this bin (3):
- Horvu_MOREX_6H01G325300
- Horvu_MOREX_3H01G554200
- Horvu_MOREX_2H01G512100
